Organism: Mycobacteroides abscessus ATCC 19977. Proteins placed by automatic annotation (unreviewed entries).

Member: pyridoxal 5'-phosphate synthase (glutamine hydrolyzing) (EC 4.3.3.6). Genes: pdxS (MAB_2892c, B1MCK0)
  aldehydo-D-ribose 5-phosphate + D-glyceraldehyde 3-phosphate + L-glutamine = pyridoxal 5'-phosphate + L-glutamate + phosphate + 3 H2O + H(+) [RHEA:31507]

Pathway: pyridoxal 5'-phosphate biosynthesis (cofactor biosynthesis) in Mycobacteroides abscessus ATCC 19977.
